astaxanthin biosynthesis (bacteria, fungi, algae)

Organism: Chlamydomonas reinhardtii
Source: ChlamyCyc 9.0 (computationally predicted pathway/genome database)

Steps:
1. β-carotene + oxygen + 2 reduced ferredoxin [iron-sulfur] cluster + 2 H+ => β-cryptoxanthin + H2O + 2 oxidized ferredoxin [iron-sulfur] cluster (EC 1.14.99.-; RXN-8025)
   enzyme: /β-carotene 3-hydroxylase, encoded by CHYB (CHLREDRAFT_164400); evidence: curator inference, PMID 19409111
   enzyme: /β-carotene 3-hydroxylase, encoded by Cre04.g215050; evidence: computational
2. β-cryptoxanthin + oxygen + 2 reduced ferredoxin [iron-sulfur] cluster + 2 H+ => zeaxanthin + H2O + 2 oxidized ferredoxin [iron-sulfur] cluster (EC 1.14.99.-; RXN-8026)
   enzyme: β-cryptoxanthin 3'-hydroxylase, encoded by CHYB (CHLREDRAFT_164400); evidence: curator inference, PMID 19409111
   enzyme: β-cryptoxanthin 3'-hydroxylase, encoded by Cre04.g215050; evidence: computational
3. zeaxanthin + 2 oxygen + 2 reduced unknown electron carrier => adonixanthin + 3 H2O + 2 oxidized unknown electron carrier (EC 1.14.99.64; RXN-8189)
   enzyme: zeaxanthin ketolase, encoded by Cre04.g215000; evidence: computational
4. adonixanthin + 2 reduced unknown electron carrier + 2 oxygen => (3S,3'S)-astaxanthin + 2 oxidized unknown electron carrier + 3 H2O (EC 1.14.99.64; RXN-8190)
   enzyme: adonixanthin ketolase, encoded by Cre04.g215000; evidence: computational
5. β-carotene + 2 reduced unknown electron carrier + 2 oxygen => echinenone + 2 oxidized unknown electron carrier + 3 H2O (EC 1.14.99.63; RXN-8184)
   enzyme: β-carotene 4-ketolase, encoded by Cre04.g215000; evidence: computational
6. echinenone + oxygen + a reduced unknown electron carrier => 3-hydroxyechinenone + H2O + an oxidized unknown electron carrier (EC 1.14.15.24; RXN-8214)
   no enzyme is linked to this step in the database
7. 3-hydroxyechinenone + 2 oxygen + 2 reduced unknown electron carrier => adonirubin + 3 H2O + 2 oxidized unknown electron carrier (EC 1.14.99.63; RXN-8215)
   no enzyme is linked to this step in the database
8. echinenone + 2 reduced unknown electron carrier + 2 oxygen => canthaxanthin + 2 oxidized unknown electron carrier + 3 H2O (EC 1.14.99.63; RXN-8185)
   enzyme: echineone 4'-ketolase, encoded by Cre04.g215000; evidence: computational
   follows step 5
9. canthaxanthin + 2 reduced ferredoxin [iron-sulfur] cluster + oxygen + 2 H+ => adonirubin + 2 oxidized ferredoxin [iron-sulfur] cluster + H2O (EC 1.14.99.-; RXN-8186)
   enzyme: canthaxanthin 3-hydroxylase, encoded by Cre04.g215050; evidence: computational
10. adonirubin + 2 reduced ferredoxin [iron-sulfur] cluster + 2 H+ + oxygen => (3S,3'S)-astaxanthin + 2 oxidized ferredoxin [iron-sulfur] cluster + H2O (EC 1.14.99.-; RXN-8187)
   enzyme: adonirubin 3'-hydroxylase, encoded by Cre04.g215050; evidence: computational
   follows step 7

Genes (3): CHLRE_04g215050v5, Cre04.g215050, Cre04.g215000

Identifier: PWY-5288
Synonyms: 
Pathway class: C40 Carotenoid Biosynthesis
Evidence: author statement, computational

Summary:
Supporting evidence for this pathway in Chlamydomonas reinhardtii: Enzyme(s) that catalyzes one or more of the key reactions in this pathway were predicted in Chlamydomonas reinhardtii.

Summary from MetaCyc:

General Background

astaxanthin (3,3'-dihydroxy-4,4'-diketo-β,β-carotene) is the red ketocarotenoid pigment that is famous for giving the orange-red color to the flesh of wild salmon and other fish [PMID 9491309]. The pigment, which is synthesized by bacteria and plants, is ingested by the animals through their feed and accumulates in their skin, muscle, exoskeleton and gonads. 

In the aquatic environment, astaxanthin (AX) is produced by microalgae and bacteria which are consumed by zooplankton, insects or crustaceans, to be finally ingested by fish. Farmed fish and crustaceans which do not have access to the natural sources of AX have their feed supplemented with synthetic AX. canthaxanthin, an intermediate in the biosynthesis AX, is also used as a synthetic supplement for the pigmentation of farmed fish although AX is usually preferred due its higher color intensity. AX is also deposited in the muscles more efficiently in some species [PMID 10554206].

In addition to its role as a pigment, AX has many other important functions particularly in fish reproduction. It is involved in acceleration of sexual maturity, increase in fertilization and egg survival, and better embryo development of fish. AX is mostly known for its antioxidant properties, which have been reported to surpass even those of β-carotene or α-tocopherol. These properties have led to the initiation of a number of pre-clinical trials aiming to test the effectiveness of AX as an anticancer drug, its prevention of cardiovascular drugs or as a booster of the immune system (for more information, please see the recent review by [PMID 16431409]). 

The biosynthesis of astaxanthin occurs in a number of bacteria (e.g. Mycobacterium lacticola and Agrobacterium aurantiacum), fungi (e.g. Xanthophyllomyces dendrorhous) and a few unicellular algae (e.g. Haematococcus pluvialis) [PMID 16001255, 16431409]. In plants, astaxanthin is found mostly in members of the Adonis genus where it accumulates in the flowers. Very few other plants produce this compound.

Astaxanthin presents three stereochemical isomers: two enantiomers ((3S,3'S)-astaxanthin and 3R,3'R-astaxanthin) and a meso form (3R,3'S-astaxanthin). The 3S,3'S form is the most abundant in nature, while synthetic astaxanthin consists of a racemic mixture of all three forms. Finally, astaxanthin can be found associated with a variety of other compounds: esterified in one or both of the hydroxyl groups with fatty acids (e.g. palmitic, oleic, estearic or linoleic), bound to proteins (carotenoproteins), or bound to lipoproteins (carotenolipoproteins).

About This Pathway

The conversion of β-carotene into astaxanthin occurs via a series of 3-hydroxylation and 4-ketolation steps. Although the pathway outline remains similar between species, the nature of the enzymes catalyzing the hydroxylation and ketolation steps vary tremendously. Some species use distinct hydroxylases or ketolases, while others, like the fungus Xanthophyllomyces dendrorhous, have bifunctional enzymes [PMID 16416328, 16455271]. Some hydroxylases, like the G-11387-encoded enzymes from Pantoea agglomerans [PMID 8764486] or Agrobacterium aurantiacum [PMID 7592436], accept substrates with keto groups, while others, such as the cyanobacterial hydroxylases, are not able to accept echinenone and canthaxanthin as substrates [PMID 11367579]. Similarly, some cyanobacterial ketolases, such as G-9542 from Nostoc punctiforme, introduces 4-keto groups into the 3-hydroxylated zeaxanthin, while others, such as G-9546 from the same organism, cannot [PMID 15269553].

This pathway in Plants

At the time of this review, the exact sequence of biochemical steps leading to the formation of astaxanthin in Adonis plants has not been fully elucidated. The pathway presented here shows two branches, one with early hydroxylation on C3 and C3', the other with early addition of a keto group on C4 ad C4'. These branches transit via the intermediate production of canthaxanthin, adonirubin and adonixanthin, which are also signature ketocarotenoids of the Adonis genus. It has been postulated that the biosynthetic pathway might be more networked than represented in this diagram (for a complete putative metabolic route, see [PMID 15659105] and [PMID 16455271]). A peculiarity of the plant pathway lies in the mechanism of formation of the C4 keto groups. In bacteria and green algae, the addition of the carbonyl by β-carotene 4-ketolases, both in vitro and in vivo, proceeds without the release of any intermediates [PMID 8764486, 7750556, 9523693, 7733978, 7592436]. In contrast, the Adonis genes leading to the formation of the 4-keto-β-ring would proceed via a dual enzymatic 4-hydroxylation/3,4-desaturation. Indeed, the products of Adonis aestivalis Keto1 and Keto2 genes have been shown to possess both enzymatic activities, which is thought to allow the formation of an enol tautomer that would spontaneously reach an equilibrium with its keto form. The latter is thought to be prevalent. This process occurs via the formation of intermediates which can be detected (see canthaxanthin biosynthesis for a detail of the mode of action of the plant enzyme).
